One subsystem of ecModel_batch (Yeast-Species-GEMs, ec_Tetrapisispora_phaffii_GEM), a genome-scale metabolic model of Tetrapisispora phaffii: 21 reactions and 14 genes.

1. aldehyde dehydrogenase (acetylaldehyde, NAD), EC 1.2.1.5
   acetaldehyde + H2O + NAD => acetate + 2 H+ + NADH  (mitochondrion)
   Genes: ALD4

2. aldehyde dehydrogenase (acetylaldehyde, NADP), EC 1.2.1.5
   acetaldehyde + H2O + NADP(+) => acetate + 2 H+ + NADPH  (mitochondrion)
   Genes: ALD5 or ALD4

3. aldehyde dehydrogenase (indole-3-acetaldehyde, NAD), EC 1.2.1.5
   H2O + indol-3-ylacetaldehyde + NAD => 2 H+ + indole-3-acetate + NADH  (mitochondrion)
   Genes: ALD4

4. aldehyde dehydrogenase (indole-3-acetaldehyde, NADP), EC 1.2.1.5
   H2O + indol-3-ylacetaldehyde + NADP(+) => 2 H+ + indole-3-acetate + NADPH  (mitochondrion)
   Genes: ALD5 or ALD4

5. Aminobutyraldehyde dehydrogenase, EC 1.2.1.5
   4-aminobutanal + H2O + NAD => gamma-aminobutyrate + 2 H+ + NADH  (mitochondrion)
   Genes: ALD4

6. catalase, EC 1.11.1.6
   2 hydrogen peroxide => 2 H2O + oxygen  (peroxisome)
   Genes: CTA1

7. N-formyltyrosine oxidase, EC 1.14.14.-
   H+ + 2 N-formyl-L-tyrosine + NADPH => N,N'-diformyldityrosine + NADP(+)  (cytoplasm)
   Genes: DIT2 and DIT1

8. aldehyde dehydrogenase (acetaldehyde, NADP), EC 1.2.1.4
   acetaldehyde + H2O + NADP(+) => acetate + 2 H+ + NADPH  (cytoplasm)
   Genes: ALD6

9. aldehyde dehydrogenase (indole-3-acetaldehyde, NADP), EC 1.2.1.4
   H2O + indol-3-ylacetaldehyde + NADP(+) => 2 H+ + indole-3-acetate + NADPH  (cytoplasm)
   Genes: ALD6

10. phytoceramidase, EC 1.14.14.-
   cerotic acid + phytosphingosine => ceramide-2 (C26)  (endoplasmic reticulum)
   Genes: DIT2

11. 2-aminoadipate transaminase, EC 2.6.1.39, 2.6.1.57, 2.6.1.7
   2-oxoadipic acid + L-glutamate => 2-oxoglutarate + L-2-aminoadipate  (cytoplasm)
   Genes: YER152C

12. 2-aminoadipate transaminase (reversible), EC 2.6.1.39, 2.6.1.57, 2.6.1.7
   2-oxoglutarate + L-2-aminoadipate => 2-oxoadipic acid + L-glutamate  (cytoplasm)
   Genes: YER152C

13. acetyl-CoA C-acetyltransferase, EC 2.3.1.9
   2 acetyl-CoA => acetoacetyl-CoA + coenzyme A  (cytoplasm)
   Genes: ERG10

14. acetyl-CoA C-acetyltransferase (reversible), EC 2.3.1.9
   acetoacetyl-CoA + coenzyme A => 2 acetyl-CoA  (cytoplasm)
   Genes: ERG10

15. acetyl-CoA C-acetyltransferase, EC 2.3.1.9
   2 acetyl-CoA => acetoacetyl-CoA + coenzyme A  (mitochondrion)
   Genes: ERG10

16. acetyl-CoA C-acetyltransferase (reversible), EC 2.3.1.9
   acetoacetyl-CoA + coenzyme A => 2 acetyl-CoA  (mitochondrion)
   Genes: ERG10

17. glycine-cleavage complex (lipoamide) (arm)
   dihydrolipoamide + NAD => pmet_r_0505  (mitochondrion)
   Genes: (GCV3 and GCV1 and LPD1 and GCV2) or (KGD2 and LPD1 and KGD1)

18. glycine-cleavage complex (lipoamide) (No1)
   3.0899e-07 prot_I2H308 [cytoplasm] + 3.0899e-07 prot_I2H426 [cytoplasm] + 3.0899e-07 prot_I2H6V4 [cytoplasm] + 3.0899e-07 prot_I2H784 [cytoplasm] + pmet_r_0505 [mitochondrion] => H+ [mitochondrion] + lipoamide [mitochondrion] + NADH [mitochondrion]
   Genes: GCV3 and GCV1 and LPD1 and GCV2

19. oxoglutarate dehydrogenase (lipoamide) (No1)
   2-oxoglutarate [mitochondrion] + H+ [mitochondrion] + lipoamide [mitochondrion] + 4.2801e-07 prot_I2H308 [cytoplasm] + 4.2801e-07 prot_I2H4X9 [cytoplasm] + 4.2801e-07 prot_I2H7R0 [cytoplasm] => carbon dioxide [mitochondrion] + S(8)-succinyldihydrolipoamide [mitochondrion]
   Genes: KGD2 and LPD1 and KGD1

20. oxoglutarate dehydrogenase (dihydrolipoamide S-succinyltransferase) (No1)
   coenzyme A [mitochondrion] + S(8)-succinyldihydrolipoamide [mitochondrion] + 3.0899e-07 prot_I2H308 [cytoplasm] + 3.0899e-07 prot_I2H4X9 [cytoplasm] + 3.0899e-07 prot_I2H7R0 [cytoplasm] => dihydrolipoamide [mitochondrion] + succinyl-CoA [mitochondrion]
   Genes: KGD2 and LPD1 and KGD1

21. glycine-cleavage complex (lipoamide) (No2)
   3.0899e-07 prot_I2H308 [cytoplasm] + pmet_r_0505 [mitochondrion] + 3.0899e-07 prot_I2H4X9 [cytoplasm] + 3.0899e-07 prot_I2H7R0 [cytoplasm] => H+ [mitochondrion] + lipoamide [mitochondrion] + NADH [mitochondrion]
   Genes: KGD2 and LPD1 and KGD1

Genes: YER152C, ERG10, ALD6, ALD4, ALD5, CTA1, DIT2, DIT1, GCV3, GCV1, LPD1, GCV2, KGD2, KGD1

Subsystem: Tryptophan metabolism